Organism: Bos taurus

Receptors in cell-cell communication lists:
1. ITGAL (Integrin alpha-L): listed by ConnectomeDB2025; inferred from the human pair; PMID 29100055
2. ITGB2 (Integrin beta-2): listed by ConnectomeDB2025; inferred from the human pair; PMID 29100055

Ligand: ISG15
Protein name: Ubiquitin-like protein ISG15